superpathway of cytosolic glycolysis (plants), pyruvate dehydrogenase and TCA cycle

Organism: Phyllostachys edulis
Source: MosobambooCyc enzyme list, placed on PMN pathways by enzyme name (computationally predicted pathway/genome database)

Identifier: PWY-5464
Pathway class: Generation of Precursor Metabolites and Energy
Sub-pathways: TCA cycle II (plants and fungi); glycolysis IV (plant cytosol); pyruvate decarboxylation to acetyl CoA
Linked pathways: β-D-fructofuranose 6-phosphate -> sucrose degradation III (sucrose invertase)
Expected taxonomic range: Viridiplantae
Evidence in the reference record: author statement, experimental
References: PMID 16798850

Summary (from the reference record of this pathway):
The glycolysis pathway represented here is also known as the 'Embden-Meyerhof-Parnas pathway'. First identified in yeast cells and mammalian tissue, it is now also seen as the 'central' metabolic pathway in plants, and can be found, if at least in part, in all organisms. Glycolysis has evolved as a catabolic anaerobic pathway that fulfills two essential functions: i) it oxidizes hexoses to generate ATP, reductants and pyruvate, and ii) it is an amphibolic pathway (pathway that involves both catabolism and anabolism) because it can reversibly produce hexoses from various low-molecular weight molecules. The ultimate purpose of the pathway is to convert carbon in its reduced form in storage carbohydrates (e.g. glycogen, starch and simpler carbohydrates such as sucrose, D-glucose and D-galactose). In plants, glycolysis is the predominant pathway fueling respiration (see TCA cycle) because, unlike animal mitochondria, plant mitochondria rarely respire fatty acids. In plants, this pathway occurs in two different subcellular locations: the cytosol and plastids, which are the sites of sucrose degradation III and starch degradation II, respectively. Whereas the plastidic glycolysis pathway (see glycolysis I) is identical to the conventional microbial glycolysis, the cytosolic pathway (i.e. this pathway) is slightly modified. These pathways can interact with one another though the action of highly selective transporters present in the inner plastid envelope. In chloroplasts in the dark, as well as in plastids of non-photosynthetic tissues, the primary function of glycolysis I is the degradation of starch to generate carbon skeletons, reductants and ATP for anabolic pathways such as that of fatty acid biosynthesis initiation I via acetyl-CoA biosynthesis (from pyruvate). In the cytosol, the same products are generated from the degradation of sucrose. The pathway starts with β-D-glucose-6-phosphate, which is made available from a variety of sources (in the plant plastids, it results from starch degradation II). The first committed step of glycolysis is the reversible conversion of β-D-glucose-6-phosphate into D-fructose-6-phosphate by an hexose phosphate isomerase, which changes the pyranose configuration of glucose into the furanose configuration of fructose. The second step is catalyzed by a phosphofructokinase in the presence of ATP; this step is irreversible (in the cytosol of plants, see sucrose degradation III, an alternative enzyme uses diphosphate instead of ATP). The third step is catalyzed by an aldolase which cleaves fructose-1,6-bisphosphate into interconvertable (they are keto-enol tautomers) two three-carbon fragments: D-glyceraldehyde-3-phosphate and dihydroxyacetone phosphate. The interconversion of these tautomers is facilitated by a triose phosphate isomerase. The following reaction, which adds one phosphate residue to D-glyceraldehyde-3-phosphate to form 1,3-bisphospho-D-glycerate, is freely reversible and requires NAD+ and phosphate. The next step releases one molecule of ATP during the conversion of 1,3-bisphospho-D-glycerate into 3-phospho-D-glycerate by a Mg2+-dependent glyceraldehyde-3-phosphate kinase. The next step requires little energy change and leads to the reversible transfer of a phosphate group from the 3- to the 2-hydroxyl group of glycerate, leading to the formation of 2-phospho-D-glycerate. The removal of a molecule of water by an enolase in the presence of Mg2+ converts 2-phospho-D-glycerate into phosphoenolpyruvate. The final step of glycolysis involves the ketolization of phosphoenolpyruvate to pyruvate by a pyruvate kinase, leading to the release of a molecule of ATP. In the cytosol, there are two alternative reactions to the plastidic pathway: EC 2.7.1.90 and EC 1.2.1.9. The former represents an alternative to EC 2.7.1.11; this reaction utilizes diphosphate rather than ATP to convert D-fructose-6-phosphate to fructose-1,6-bisphosphate. The plant cytosol lacks soluble inorganic alkaline pyrophosphatases (PPiases) and, consequently, contains higher concentrations of diphosphate (up to 0.3 mM ). It has been proposed that the utilization of pyrophosphate rather than that of ATP in glycolysis is favored under nutritional Pi deprivation or oxygen deficiency [PMID 15012287]. The latter reaction, EC 1.2.1.9, provides a bypass between D-glyceraldehyde-3-phosphate and 3-phospho-D-glycerate, which allows for their conversion without phosphorylation by a non-phosphorylating glyceraldehyde 3-P dehydrogenase [PMID 15012287, 16927206]. This reaction produces NADPH but not ATP. The overall process, which requires the initial investment of one molecule of ATP to produce fructose-1,6-bisphosphate, yields four molecules of ATP and two molecules of NADH for every molecule of hexose fed to the system. The fate of the final product of glycolysis, pyruvate, depends on the state of the oxygen supply and can be consumed, for example, by the TCA cycle via the formation acetyl-CoA in aerobic conditions, or degraded to ethanol or lactate under anaerobic conditions (see sucrose degradation to ethanol and lactate (anaerobic)).

Reaction steps:
[glycolysis IV (plant cytosol)]
1. ATP + β-D-fructofuranose 6-phosphate => H+ + ADP + β-D-fructofuranose 1,6-bisphosphate (EC 2.7.1.11; 6PFRUCTPHOS-RXN)
   enzyme: 6-phosphofructokinase, encoded by PH02Gene25553, PH02Gene14943, PH02Gene27582, PH02Gene24841, PH02Gene06783, PH02Gene08200, PH02Gene30160, PH02Gene40103, PH02Gene29232, PH02Gene43264, PH02Gene20548, PH02Gene21133, PH02Gene21134, PH02Gene21135, PH02Gene04006, PH02Gene27739, PH02Gene33951, PH02Gene16337, PH02Gene19471, PH02Gene06295, PH02Gene08036, PH02Gene19636, PH02Gene36929
2. β-D-fructofuranose 6-phosphate + diphosphate => H+ + phosphate + β-D-fructofuranose 1,6-bisphosphate (EC 2.7.1.90; 2.7.1.90-RXN)
   enzyme: diphosphate:fructose-6-phosphate 1-phosphotransferase, encoded by PH02Gene31995, PH02Gene04871, PH02Gene01092, PH02Gene16793, PH02Gene04299, PH02Gene22834, PH02Gene13619, PH02Gene34130, PH02Gene13353, PH02Gene09181, PH02Gene09148, PH02Gene40066, PH02Gene28377, PH02Gene05251, PH02Gene19053, PH02Gene02710, PH02Gene07328
3. β-D-fructofuranose 1,6-bisphosphate <=> glycerone phosphate + D-glyceraldehyde 3-phosphate (EC 4.1.2.13; F16ALDOLASE-RXN)
   enzyme: fructose-bisphosphate aldolase, encoded by PH02Gene13951, PH02Gene09444, PH02Gene13241, PH02Gene17733, PH02Gene12322, PH02Gene35962, PH02Gene35243, PH02Gene16146, PH02Gene16148, PH02Gene46367, PH02Gene13607, PH02Gene38568
   follows step 1
4. glycerone phosphate <=> D-glyceraldehyde 3-phosphate (EC 5.3.1.1; TRIOSEPISOMERIZATION-RXN)
   enzyme: triose-phosphate isomerase, encoded by PH02Gene40638, PH02Gene04071, PH02Gene04989, PH02Gene47376, PH02Gene05123, PH02Gene31528, PH02Gene28968, PH02Gene07927, PH02Gene50424, PH02Gene49201, PH02Gene10386, PH02Gene29729, PH02Gene01719, PH02Gene45841, PH02Gene28763
5. D-glyceraldehyde 3-phosphate + phosphate + NAD+ <=> H+ + 3-phospho-D-glyceroyl phosphate + NADH (EC 1.2.1.12; GAPOXNPHOSPHN-RXN)
   enzyme: glyceraldehyde-3-phosphate dehydrogenase, encoded by PH02Gene17452, PH02Gene20510, PH02Gene24677, PH02Gene42815, PH02Gene05321, PH02Gene05896, PH02Gene09108, PH02Gene14009, PH02Gene08190, PH02Gene12335, PH02Gene13970, PH02Gene00850, PH02Gene45592, PH02Gene24395, PH02Gene49052, PH02Gene11124, PH02Gene39973, PH02Gene37164, PH02Gene28516, PH02Gene10057, PH02Gene11332, PH02Gene35050, PH02Gene02613, PH02Gene02213, PH02Gene03238, PH02Gene08933, PH02Gene23844
   follows step 3
6. 3-phospho-D-glyceroyl phosphate + ADP <=> 3-phospho-D-glycerate + ATP (EC 2.7.2.3; PHOSGLYPHOS-RXN)
   enzyme: phosphoglycerate kinase, encoded by PH02Gene17450, PH02Gene39343, PH02Gene09115, PH02Gene09116, PH02Gene09117, PH02Gene09118, PH02Gene42166, PH02Gene21019, PH02Gene30125, PH02Gene20862, PH02Gene02303, PH02Gene34323, PH02Gene03877, PH02Gene02355
7. D-glyceraldehyde 3-phosphate + NADP+ + H2O => 2 H+ + 3-phospho-D-glycerate + NADPH (EC 1.2.1.9; 1.2.1.9-RXN)
   enzyme: NADP-dependent glyceraldehyde-3-phosphate dehydrogenase, encoded by PH02Gene17664, PH02Gene32707, PH02Gene44982, PH02Gene20532, PH02Gene18776
   follows step 4
8. 3-phospho-D-glycerate <=> 2-phospho-D-glycerate (EC 5.4.2.12; 3PGAREARR-RXN)
   enzyme: 2,3-bisphosphoglycerate-independent phosphoglycerate mutase, encoded by PH02Gene19297, PH02Gene04463, PH02Gene05552, PH02Gene05553, PH02Gene12391, PH02Gene18512, PH02Gene03713, PH02Gene03718, PH02Gene03719
   follows step 6
9. 2-phospho-D-glycerate <=> phosphoenolpyruvate + H2O (EC 4.2.1.11; 2PGADEHYDRAT-RXN)
   enzyme: enolase, encoded by PH02Gene00228, PH02Gene04405, PH02Gene14126, PH02Gene07708, PH02Gene15536, PH02Gene32926, PH02Gene43204, PH02Gene23975, PH02Gene13082, PH02Gene03493, PH02Gene47374, PH02Gene25686, PH02Gene03379, PH02Gene03380, PH02Gene40307, PH02Gene13004, PH02Gene10848, PH02Gene27636
10. H+ + phosphoenolpyruvate + ADP => pyruvate + ATP (EC 2.7.1.40; PEPDEPHOS-RXN)
   enzyme: pyruvate kinase, encoded by PH02Gene03563, PH02Gene46404, PH02Gene12924, PH02Gene45851, PH02Gene16013, PH02Gene20892, PH02Gene29406, PH02Gene12784, PH02Gene41669, PH02Gene20299, PH02Gene47730, PH02Gene35427, PH02Gene15932, PH02Gene11817, PH02Gene18623, PH02Gene23717, PH02Gene18640, PH02Gene09842, PH02Gene41698, PH02Gene47484, PH02Gene12272, PH02Gene19555, PH02Gene30331, PH02Gene33941, PH02Gene38290, PH02Gene40830, PH02Gene00309, PH02Gene49259, PH02Gene50270, PH02Gene07664, PH02Gene40600, PH02Gene42269
[pyruvate decarboxylation to acetyl CoA]
11. coenzyme A + a [pyruvate dehydrogenase E2 protein] N6-S-acetyldihydrolipoyl-L-lysine => acetyl-CoA + a [pyruvate dehydrogenase E2 protein] N6-dihydrolipoyl-L-lysine (EC 2.3.1.12; RXN0-1133)
   enzyme: lipoate acetyltransferase, encoded by PH02Gene17809, PH02Gene29664, PH02Gene15549, PH02Gene40240, PH02Gene12043, PH02Gene36557, PH02Gene25502, PH02Gene09291, PH02Gene13811, PH02Gene26025, PH02Gene05693, PH02Gene00924, PH02Gene24164, PH02Gene24309, PH02Gene15645, PH02Gene36046, PH02Gene30393, PH02Gene41752, PH02Gene15245, PH02Gene15404, PH02Gene01726, PH02Gene41739, PH02Gene48289, PH02Gene50922, PH02Gene51272, PH02Gene42553
   follows step 13
12. a [pyruvate dehydrogenase E2 protein] N6-dihydrolipoyl-L-lysine + NAD+ => a [pyruvate dehydrogenase E2 protein] N6-lipoyl-L-lysine + NADH + H+ (EC 1.8.1.4; RXN0-1132)
   enzyme: dihydrolipoamide dehydrogenase, encoded by PH02Gene48936, PH02Gene19582, PH02Gene25316, PH02Gene04383, PH02Gene29255, PH02Gene44755, PH02Gene45883, PH02Gene31039, PH02Gene29517, PH02Gene44457, PH02Gene08059, PH02Gene31873
13. pyruvate + a [pyruvate dehydrogenase E2 protein] N6-lipoyl-L-lysine + H+ => a [pyruvate dehydrogenase E2 protein] N6-S-acetyldihydrolipoyl-L-lysine + CO2 (EC 1.2.4.1; RXN0-1134)
   enzyme: pyruvate:[dihydrolipoyllysine-residue acetyltransferase]-lipoyllysine 2-oxidoreductase, encoded by PH02Gene34792, PH02Gene04875, PH02Gene19622, PH02Gene36250, PH02Gene07584, PH02Gene32844, PH02Gene37264, PH02Gene08631, PH02Gene46117, PH02Gene30279, PH02Gene32797, PH02Gene05250, PH02Gene05277, PH02Gene09676, PH02Gene03176, PH02Gene07330
[TCA cycle II (plants and fungi)]
14. fumarate + H2O <=> (S)-malate (EC 4.2.1.2; FUMHYDR-RXN)
   enzyme: fumarase C, encoded by PH02Gene26496, PH02Gene47369
   follows step 22
15. (S)-malate + NAD+ <=> oxaloacetate + NADH + H+ (EC 1.1.1.37; MALATE-DEH-RXN)
   enzyme: malate dehydrogenase, encoded by PH02Gene11152, PH02Gene23370, PH02Gene21908, PH02Gene25550, PH02Gene27268, PH02Gene08435, PH02Gene14211, PH02Gene15331, PH02Gene17535, PH02Gene44966, PH02Gene04191, PH02Gene42339, PH02Gene03022, PH02Gene08167, PH02Gene08184, PH02Gene02462, PH02Gene35320, PH02Gene13120, PH02Gene48318, PH02Gene13436, PH02Gene18183, PH02Gene18021, PH02Gene27369, PH02Gene04577, PH02Gene48589, PH02Gene46013, PH02Gene20714, PH02Gene22399, PH02Gene24266, PH02Gene36806, PH02Gene01969, PH02Gene28477, PH02Gene27517, PH02Gene50011, PH02Gene06287, PH02Gene22252, PH02Gene18767
16. acetyl-CoA + H2O + oxaloacetate => citrate + coenzyme A + H+ (EC 2.3.3.3, 2.3.3.16, 2.3.3.1; CITSYN-RXN)
   enzyme: citrate synthase, encoded by PH02Gene33408, PH02Gene10303, PH02Gene20676, PH02Gene31942, PH02Gene34121
17. citrate <=> cis-aconitate + H2O (EC 4.2.1.3; ACONITATEDEHYDR-RXN)
   enzyme: aconitase, encoded by PH02Gene28692, PH02Gene31582, PH02Gene31583, PH02Gene47787, PH02Gene05837, PH02Gene38878, PH02Gene18745, PH02Gene12243, PH02Gene25016, PH02Gene37680
18. cis-aconitate + H2O <=> D-threo-isocitrate (EC 4.2.1.3; ACONITATEHYDR-RXN)
   enzyme: aconitase, encoded by PH02Gene28692, PH02Gene31582, PH02Gene31583, PH02Gene47787, PH02Gene05837, PH02Gene38878, PH02Gene18745, PH02Gene12243, PH02Gene25016, PH02Gene37680
19. NAD+ + D-threo-isocitrate => 2-oxoglutarate + NADH + CO2 (EC 1.1.1.286, 1.1.1.41; ISOCITRATE-DEHYDROGENASE-NAD+-RXN)
   enzyme: isocitrate dehydrogenase, encoded by PH02Gene14428, PH02Gene14524, PH02Gene35132, PH02Gene42002, PH02Gene10131, PH02Gene42116, PH02Gene45231, PH02Gene47759, PH02Gene19037, PH02Gene04047, PH02Gene06606, PH02Gene38955, PH02Gene43898, PH02Gene03278, PH02Gene48743, PH02Gene51286, PH02Gene22242, PH02Gene17336
20. 2-oxoglutarate + coenzyme A + NAD+ => succinyl-CoA + CO2 + NADH (EC 1.2.1.105; 2OXOGLUTARATEDEH-RXN)
   no enzyme is linked to this step in the database
21. succinyl-CoA + ADP + phosphate <=> succinate + coenzyme A + ATP (EC 6.2.1.5; SUCCCOASYN-RXN)
   enzyme: succinyl-CoA synthetase, encoded by PH02Gene00702, PH02Gene27288, PH02Gene09538, PH02Gene27000, PH02Gene29228, PH02Gene29859, PH02Gene17894, PH02Gene29475, PH02Gene35418, PH02Gene25015, PH02Gene02618
22. an electron-transfer quinone + succinate [in] <=> an electron-transfer quinol + fumarate [in] (EC 1.3.5.1; RXN-14971; location: inner membrane (sensu Gram-negative Bacteria))
   enzyme: succinate dehydrogenase, encoded by PH02Gene23379, PH02Gene12319, PH02Gene13446, PH02Gene17004, PH02Gene36028, PH02Gene36029, PH02Gene16143

Genes (316): PH02Gene25553, PH02Gene14943, PH02Gene27582, PH02Gene24841, PH02Gene06783, PH02Gene08200, PH02Gene30160, PH02Gene40103, PH02Gene29232, PH02Gene43264, PH02Gene20548, PH02Gene21133, PH02Gene21134, PH02Gene21135, PH02Gene04006, PH02Gene27739, PH02Gene33951, PH02Gene16337, PH02Gene19471, PH02Gene06295, PH02Gene08036, PH02Gene19636, PH02Gene36929, PH02Gene31995, PH02Gene04871, PH02Gene01092, PH02Gene16793, PH02Gene04299, PH02Gene22834, PH02Gene13619, PH02Gene34130, PH02Gene13353, PH02Gene09181, PH02Gene09148, PH02Gene40066, PH02Gene28377, PH02Gene05251, PH02Gene19053, PH02Gene02710, PH02Gene07328, PH02Gene13951, PH02Gene09444, PH02Gene13241, PH02Gene17733, PH02Gene12322, PH02Gene35962, PH02Gene35243, PH02Gene16146, PH02Gene16148, PH02Gene46367, PH02Gene13607, PH02Gene38568, PH02Gene40638, PH02Gene04071, PH02Gene04989, PH02Gene47376, PH02Gene05123, PH02Gene31528, PH02Gene28968, PH02Gene07927, PH02Gene50424, PH02Gene49201, PH02Gene10386, PH02Gene29729, PH02Gene01719, PH02Gene45841, PH02Gene28763, PH02Gene17452, PH02Gene20510, PH02Gene24677, PH02Gene42815, PH02Gene05321, PH02Gene05896, PH02Gene09108, PH02Gene14009, PH02Gene08190, PH02Gene12335, PH02Gene13970, PH02Gene00850, PH02Gene45592, PH02Gene24395, PH02Gene49052, PH02Gene11124, PH02Gene39973, PH02Gene37164, PH02Gene28516, PH02Gene10057, PH02Gene11332, PH02Gene35050, PH02Gene02613, PH02Gene02213, PH02Gene03238, PH02Gene08933, PH02Gene23844, PH02Gene17450, PH02Gene39343, PH02Gene09115, PH02Gene09116, PH02Gene09117, PH02Gene09118, PH02Gene42166, PH02Gene21019, PH02Gene30125, PH02Gene20862, PH02Gene02303, PH02Gene34323, PH02Gene03877, PH02Gene02355, PH02Gene17664, PH02Gene32707, PH02Gene44982, PH02Gene20532, PH02Gene18776, PH02Gene19297, PH02Gene04463, PH02Gene05552, PH02Gene05553, PH02Gene12391, PH02Gene18512, PH02Gene03713, PH02Gene03718, PH02Gene03719, PH02Gene00228, PH02Gene04405, PH02Gene14126, PH02Gene07708, PH02Gene15536, PH02Gene32926, PH02Gene43204, PH02Gene23975, PH02Gene13082, PH02Gene03493, PH02Gene47374, PH02Gene25686, PH02Gene03379, PH02Gene03380, PH02Gene40307, PH02Gene13004, PH02Gene10848, PH02Gene27636, PH02Gene03563, PH02Gene46404, PH02Gene12924, PH02Gene45851, PH02Gene16013, PH02Gene20892, PH02Gene29406, PH02Gene12784, PH02Gene41669, PH02Gene20299, PH02Gene47730, PH02Gene35427, PH02Gene15932, PH02Gene11817, PH02Gene18623, PH02Gene23717, PH02Gene18640, PH02Gene09842, PH02Gene41698, PH02Gene47484, PH02Gene12272, PH02Gene19555, PH02Gene30331, PH02Gene33941, PH02Gene38290, PH02Gene40830, PH02Gene00309, PH02Gene49259, PH02Gene50270, PH02Gene07664, PH02Gene40600, PH02Gene42269, PH02Gene17809, PH02Gene29664, PH02Gene15549, PH02Gene40240, PH02Gene12043, PH02Gene36557, PH02Gene25502, PH02Gene09291, PH02Gene13811, PH02Gene26025, PH02Gene05693, PH02Gene00924, PH02Gene24164, PH02Gene24309, PH02Gene15645, PH02Gene36046, PH02Gene30393, PH02Gene41752, PH02Gene15245, PH02Gene15404, PH02Gene01726, PH02Gene41739, PH02Gene48289, PH02Gene50922, PH02Gene51272, PH02Gene42553, PH02Gene48936, PH02Gene19582, PH02Gene25316, PH02Gene04383, PH02Gene29255, PH02Gene44755, PH02Gene45883, PH02Gene31039, PH02Gene29517, PH02Gene44457, PH02Gene08059, PH02Gene31873, PH02Gene34792, PH02Gene04875, PH02Gene19622, PH02Gene36250, PH02Gene07584, PH02Gene32844, PH02Gene37264, PH02Gene08631, PH02Gene46117, PH02Gene30279, PH02Gene32797, PH02Gene05250, PH02Gene05277, PH02Gene09676, PH02Gene03176, PH02Gene07330, PH02Gene26496, PH02Gene47369, PH02Gene11152, PH02Gene23370, PH02Gene21908, PH02Gene25550, PH02Gene27268, PH02Gene08435, PH02Gene14211, PH02Gene15331, PH02Gene17535, PH02Gene44966, PH02Gene04191, PH02Gene42339, PH02Gene03022, PH02Gene08167, PH02Gene08184, PH02Gene02462, PH02Gene35320, PH02Gene13120, PH02Gene48318, PH02Gene13436, PH02Gene18183, PH02Gene18021, PH02Gene27369, PH02Gene04577, PH02Gene48589, PH02Gene46013, PH02Gene20714, PH02Gene22399, PH02Gene24266, PH02Gene36806, PH02Gene01969, PH02Gene28477, PH02Gene27517, PH02Gene50011, PH02Gene06287, PH02Gene22252, PH02Gene18767, PH02Gene33408, PH02Gene10303, PH02Gene20676, PH02Gene31942, PH02Gene34121, PH02Gene28692, PH02Gene31582, PH02Gene31583, PH02Gene47787, PH02Gene05837, PH02Gene38878, PH02Gene18745, PH02Gene12243, PH02Gene25016, PH02Gene37680, PH02Gene14428, PH02Gene14524, PH02Gene35132, PH02Gene42002, PH02Gene10131, PH02Gene42116, PH02Gene45231, PH02Gene47759, PH02Gene19037, PH02Gene04047, PH02Gene06606, PH02Gene38955, PH02Gene43898, PH02Gene03278, PH02Gene48743, PH02Gene51286, PH02Gene22242, PH02Gene17336, PH02Gene00702, PH02Gene27288, PH02Gene09538, PH02Gene27000, PH02Gene29228, PH02Gene29859, PH02Gene17894, PH02Gene29475, PH02Gene35418, PH02Gene25015, PH02Gene02618, PH02Gene23379, PH02Gene12319, PH02Gene13446, PH02Gene17004, PH02Gene36028, PH02Gene36029, PH02Gene16143
